# Cysteine and methionine metabolism - Cyanobacterium endosymbiont of Rhopalodia gibberula
KEGG pathway cer00270
Organism: Cyanobacterium endosymbiont of Rhopalodia gibberula (Prokaryotes > Bacteria > Cyanobacteriota > unclassified Cyanobacteria)
The steps and any description are KEGG's general ones. This genome's genes are matched to them by orthology.
Class: Metabolism > Amino acid metabolism

Cysteine and methionine are sulfur-containing amino acids. Cysteine is synthesized from serine through different pathways in different organism groups. In bacteria and plants, cysteine is converted from serine (via acetylserine) by transfer of hydrogen sulfide. In animals, methionine-derived homocysteine is used as sulfur source and its condensation product with serine (cystathionine) is converted to cysteine. Cysteine is metabolized to pyruvate in multiple routes. Methionine is an essential amino acid, which animals cannot synthesize. In bacteria and plants, methionine is synthesized from aspartate. S-Adenosylmethionine (SAM), synthesized from methionine and ATP, is a methyl group donor in many important transfer reactions including DNA methylation for regulation of gene expression. SAM may also be used to regenerate methionine in the methionine salvage pathway.

Cysteine biosynthesis, serine => cysteine (module M00021, complete in this genome):
(1) L-Serine <=> O-Acetyl-L-serine. L-Serine + Acetyl-CoA <=> O-Acetyl-L-serine + CoA (R00586, EC 2.3.1.30). Catalysed by serine O-acetyltransferase: cysE2 (RGRSB_1538), cysE1 (RGRSB_1124).
(2) O-Acetyl-L-serine + Hydrogen sulfide => L-Cysteine. O-Acetyl-L-serine + Hydrogen sulfide <=> L-Cysteine + Acetate (R00897, EC 2.5.1.47). Catalysed by cysteine synthase: RGRSB_1628, cysK (RGRSB_0435).

Methionine biosynthesis, aspartate => homoserine => methionine (module M00017, partly present):
(1) L-Aspartate => 4-Phospho-L-aspartate. ATP + L-Aspartate <=> ADP + 4-Phospho-L-aspartate (R00480, EC 2.7.2.4). Catalysed by aspartate kinase: lysC (RGRSB_1421).
(2) 4-Phospho-L-aspartate => L-Aspartate 4-semialdehyde. L-Aspartate 4-semialdehyde + Orthophosphate + NADP+ <=> 4-Phospho-L-aspartate + NADPH + H+ (R02291, EC 1.2.1.11). Catalysed by aspartate-semialdehyde dehydrogenase: asd (RGRSB_0661).
(3) L-Aspartate 4-semialdehyde <=> L-Homoserine. L-Homoserine + NAD+ <=> L-Aspartate 4-semialdehyde + NADH + H+ (R01773, EC 1.1.1.3). Catalysed by homoserine dehydrogenase: thrA (RGRSB_0949). Alternatively: L-Homoserine + NADP+ <=> L-Aspartate 4-semialdehyde + NADPH + H+ (R01775, EC 1.1.1.3). Catalysed by homoserine dehydrogenase: thrA.
(4) L-Homoserine <=> O-Succinyl-L-homoserine. Reaction R01777. No gene is listed for this step.
(5) O-Succinyl-L-homoserine => L-Cystathionine. Reaction R03260. No gene is listed for this step.
(6) From the product of step 3: L-Homoserine => O-Phospho-L-homoserine. ATP + L-Homoserine <=> ADP + O-Phospho-L-homoserine (R01771, EC 2.7.1.39). Catalysed by homoserine kinase: thrB (RGRSB_0390).
(7) O-Phospho-L-homoserine => L-Cystathionine. Reaction R13363. No gene is listed for this step.
(8) L-Cystathionine => L-Homocysteine. Reaction R01286. No gene is listed for this step.
(9) L-Homocysteine => L-Methionine. 5-Methyltetrahydrofolate + L-Homocysteine <=> Tetrahydrofolate + L-Methionine (R00946, EC 2.1.1.13). Catalysed by 5-methyltetrahydrofolate--homocysteine methyltransferase: metH (RGRSB_0352).

Methionine degradation (module M00035, partly present):
(1) L-Methionine => S-Adenosyl-L-methionine. Orthophosphate + Diphosphate + S-Adenosyl-L-methionine <=> ATP + L-Methionine + H2O (R00177, EC 2.5.1.6). Catalysed by S-adenosylmethionine synthetase: metK (RGRSB_1630).
(2) S-Adenosyl-L-methionine => S-Adenosyl-L-homocysteine. S-Adenosyl-L-methionine + DNA cytosine <=> S-Adenosyl-L-homocysteine + 5-Methylcytosine in DNA (R04858, EC 2.1.1.37). Catalysed by DNA (cytosine-5)-methyltransferase 1: RGRSB_0670.
(3) S-Adenosyl-L-homocysteine => L-Homocysteine. S-Adenosyl-L-homocysteine + H2O <=> Adenosine + L-Homocysteine (R00192, EC 3.13.2.1). Catalysed by adenosylhomocysteinase: ahcY (RGRSB_0146).
(4) L-Serine + L-Homocysteine => L-Cystathionine. Reaction R01290. No gene is listed for this step.

Further reactions:
* S-Adenosyl-L-methionine => S-Adenosylmethioninamine. S-Adenosyl-L-methionine + H+ <=> S-Adenosylmethioninamine + CO2 (R00178, EC 4.1.1.50). Catalysed by S-adenosylmethionine decarboxylase: RGRSB_0252.
* S-Adenosylmethioninamine => 5'-Methylthioadenosine. S-Adenosylmethioninamine + Putrescine <=> 5'-Methylthioadenosine + Spermidine (R01920, EC 2.5.1.16). Catalysed by spermidine synthase: RGRSB_0238, RGRSB_1131.
* 5'-Methylthioadenosine => S-Methyl-5-thio-D-ribose 1-phosphate. 5'-Methylthioadenosine + Orthophosphate <=> Adenine + S-Methyl-5-thio-D-ribose 1-phosphate (R01402, EC 2.4.2.28). Catalysed by 5'-methylthioadenosine phosphorylase: RGRSB_1861; purine-nucleoside/S-methyl-5'-thioadenosine phosphorylase / adenosine deaminase: RGRSB_1656.
* S-Methyl-5-thio-D-ribose 1-phosphate <=> S-Methyl-5-thio-D-ribulose 1-phosphate (R04420, EC 5.3.1.23). Catalysed by methylthioribose-1-phosphate isomerase: RGRSB_0537.
* L-Aspartate 4-semialdehyde => L-Homocysteine. Hydrogen sulfide + L-Aspartate 4-semialdehyde + 2 Reduced ferredoxin + 2 H+ <=> L-Homocysteine + H2O + 2 Oxidized ferredoxin (R12505, EC 2.8.1.16). Catalysed by L-aspartate semialdehyde sulfurtransferase: RGRSB_1363; L-aspartate semialdehyde sulfurtransferase ferredoxin: RGRSB_1665.
* 2-Oxobutanoate <=> (S)-2-Aminobutanoate. (S)-2-Aminobutanoate + 2-Oxoglutarate <=> 2-Oxobutanoate + L-Glutamate (R10991, EC 2.6.1.42). Catalysed by branched-chain amino acid aminotransferase: ilvE (RGRSB_0306).
* gamma-L-Glutamyl-L-2-aminobutyrate => Ophthalmate. ATP + gamma-L-Glutamyl-L-2-aminobutyrate + Glycine <=> ADP + Orthophosphate + Ophthalmate (R10994, EC 6.3.2.3). Catalysed by glutathione synthase: gshB (RGRSB_1862).
* 3-Sulfino-L-alanine => 3-Sulfinylpyruvate. 3-Sulfino-L-alanine + 2-Oxoglutarate <=> 3-Sulfinylpyruvate + L-Glutamate (R02619, EC 2.6.1.1). Catalysed by aspartate aminotransferase: aspC (RGRSB_0727).
* L-Cysteine <=> Mercaptopyruvate. L-Cysteine + 2-Oxoglutarate <=> Mercaptopyruvate + Glutamate (R00896, EC 2.6.1.1). Catalysed by aspartate aminotransferase: aspC.
* L-Cysteate <=> 3-Sulfopyruvate. L-Cysteate + 2-Oxoglutarate <=> 3-Sulfopyruvate + L-Glutamate (R02433, EC 2.6.1.1). Catalysed by aspartate aminotransferase: aspC.
* 3-Phosphonooxypyruvate <=> 3-Phospho-D-glycerate. 3-Phospho-D-glycerate + NAD+ <=> 3-Phosphonooxypyruvate + NADH + H+ (R01513, EC 1.1.1.95). Catalysed by D-3-phosphoglycerate dehydrogenase / 2-oxoglutarate reductase: serA (RGRSB_1721).
* O-Phospho-L-serine => L-Cysteine. O-Phospho-L-serine + Hydrogen sulfide <=> L-Cysteine + Orthophosphate (R07274, EC 2.5.1.47). Catalysed by cysteine synthase: RGRSB_1628, cysK.

Modules complete in this genome:
* Cysteine biosynthesis, serine => cysteine (M00021)
